EMBL GEMs Modestobacter caceresii KNN 45 2b: genome-scale metabolic model of Modestobacter caceresii KNN 45 2b
Built automatically with CarveMe from the RefSeq genome (Machado et al. 2018, PMID 30192979).

The model has 1461 reactions, 1066 metabolites and 882 genes. Metabolites by compartment: cytosol 790, extracellular space 143, periplasm 133.
The model file names no subsystems; reactions are grouped by the subsystem or pathway that their identifiers have in BiGG, VMH, KEGG or MetaCyc, so a group may be only a fragment of its pathway.

Subsystems (reactions, genes):
- Exchange and demand reactions: 144, 0
- Cofactor and Prosthetic Group Biosynthesis: 123, 115
- Cell Envelope Biosynthesis: 103, 44
- Nucleotide Salvage Pathway: 102, 64
- Alternate Carbon Metabolism: 87, 90
- Transport, Inner Membrane: 83, 52
- Glycerophospholipid metabolism: 73, 19
- Transport: 65, 57
- Membrane Lipid Metabolism: 51, 34
- Transport, Outer Membrane Porin: 39, 1
- Transport, extracellular: 37, 24
- Arginine and proline metabolism: 32, 30
- Inorganic Ion Transport and Metabolism: 25, 19
- Purine and Pyrimidine Biosynthesis: 23, 25
- Glycolysis / Gluconeogenesis: 21, 33
- Tyrosine, Tryptophan, and Phenylalanine Metabolism: 20, 23
- Valine, leucine, and isoleucine metabolism: 19, 16
- Reactions with no subsystem: 18, 12
- Oxidative Phosphorylation: 16, 36
- Folate Metabolism: 16, 16
- Methionine Metabolism: 14, 16
- Carbohydrates and related molecules: 14, 7
- Histidine metabolism: 14, 15
- PHAs Metabolism: 14, 2
- Threonine and Lysine Metabolism: 13, 15
- Pyruvate metabolism: 12, 18
- Cysteine Metabolism: 12, 17
- Citric Acid Cycle: 10, 12
- Murein Recycling: 10, 7
- Murein Biosynthesis: 10, 7
- Aromatic Compounds Degradation, B Ketoadipate pathway: 9, 12
- Membrane Metabolism: 9, 1
- Pentose phosphate pathway: 9, 10
- Transport, Outer Membrane: 8, 1
- Nitrogen metabolism: 8, 8
- Glycine and Serine Metabolism: 8, 10
- 4 hydroxyphenylacetate catabolism: 6, 7
- Lipids: 6, 5
- Alanine and Aspartate Metabolism: 6, 9
- Anaplerotic Reactions: 6, 7
- Nucleotides and nucleic acids: 5, 1
- Fatty Acid Metabolism: 5, 3
- Tyrosine metabolism: 4, 3
- Vitamins and Cofactor Biosynthesis: 4, 4
- Redox Metabolism: 4, 7
- Methylglyoxal Metabolism: 4, 8
- Polyprenyl Metabolism: 4, 1
- Amino acids and related molecules: 4, 2
- Valine, leucine and isoleucine degradation: 4, 3
- Fatty acid activation: 4, 5
- Fatty acid synthesis: 4, 2
- Central Metabolism: 4, 9
- Glutamate metabolism: 4, 5
- Sulfur metabolism: 4, 2
- Lipopolysaccharide Biosynthesis / Recycling: 4, 0
- Xylan Metabolism: 4, 4
- Aromatic Acid Breakdown: 3, 4
- Fatty Acid Degradation: 3, 7
- Propanoate metabolism: 3, 7
- Nucleotide Metabolism: 3, 3
- Starch and sucrose metabolism: 3, 4
- Aromatic Compound degradation: 3, 4
- Folate biosynthesis: 3, 1
- Galactose metabolism: 3, 2
- Glycine, serine, alanine, and threonine metabolism: 3, 3
- TCA cycle: 3, 6
- Nucleotides: 2, 3
- Purine synthesis: 2, 1
- Amino Acid Metabolism: 2, 3
- Glycerolipid metabolism: 2, 4
- Glycine, serine and threonine metabolism: 2, 2
- Putative Transporters: 2, 1
- Membrane bioenergetics: 2, 1
- Secondary transporters: 2, 0
- Riboflavin metabolism: 2, 3
- Photosynthesis: 2, 1
- Glucan Metabolism: 2, 2
- Glyoxylate and dicarboxylate metabolism: 2, 7
- Purine metabolism: 2, 2
- Channel-type facilitator: 2, 6
- Sugar Metabolism: 2, 2
- NAD Metabolism: 2, 2
- Biomass and maintenance functions: 2, 3
- Gluconeogenesis: 2, 3
- Respiration: 2, 2
- Fructose and mannose metabolism: 2, 1
- Cofactor Metabolism: 2, 2
- Benzoate degradation: 1, 1
- Aminosugars metabolism: 1, 1
- Pyruvate Met: 1, 1
- Coenzymes and prosthetic groups: 1, 1
- IMP Biosynthesis: 1, 3
- Ubiquinone Biosynthesis: 1, 1
- Other Amino Acid Metabolism: 1, 1
- Pyrimidine metabolism: 1, 1
- Phenylacetyl-CoA pathway: 1, 3
- Respiratory chain: 1, 2
- One carbon pool by folate: 1, 2
- Glyoxylate Metabolism: 1, 1
- Butanoate metabolism: 1, 1
- Fatty acid elongation: 1, 2
- Laminarine Metabolism: 1, 2
- Inositol phosphate metabolism: 1, 1
- 1 2 Propanediol Catabolism: 1, 1
- Inositol Metabolism: 1, 1
- Nicotinate and nicotinamide metabolism: 1, 1
- Phenylalanine metabolism: 1, 5
- CoA Biosynthesis: 1, 1
- Vitamin B6 metabolism: 1, 1
- Alanine, aspartate and glutamate metabolism: 1, 1
- SUCC transport: 1, 1
- Cofactor and Prosthetic Group Metabolism: 1, 5
- Thiamine metabolism: 1, 1
- Tryptophan metabolism: 1, 4
- UREA CYCLE: 1, 3

Biomass reaction Biomass reaction: 0.000215957 10-Formyltetrahydrofolate + 0.497466 L-Alanine + 0.000215957 S-Adenosyl-L-methionine + 0.286451 L-Arginine + 0.233442 L-Asparagine + 0.233442 L-Aspartate + 52.4155 ATP + 0.00504062 Calcium + 0.00504062 Chloride + 0.000557809 Coenzyme A + 9.68419e-05 Co2+ + 0.129292 CTP + 0.000686609 Cu2+ + 0.0886878 L-Cysteine + 0.0253397 DATP + 0.0261638 DCTP + 0.0261638 DGTP + 0.0253397 DTTP + 0.000215957 Flavin adenine dinucleotide oxidized + 0.00650293 Fe2+ + 0.00756142 Fe3+ + 0.254849 L-Glutamine + 0.254849 L-Glutamate + 0.59329 Glycine + 0.208303 GTP + 47.0666 H2O + 0.0917461 L-Histidine + 0.281354 L-Isoleucine + 0.189029 Potassium + 0.436303 L-Leucine + 0.332324 L-Lysine + 0.148832 L-Methionine + 0.00840103 Magnesium + 0.000215957 5,10-Methylenetetrahydrofolate + 0.000669178 Mn2+ + 9.68419e-05 Menaquinol 8 + 0.00177318 Nicotinamide adenine dinucleotide + 0.000432883 Nicotinamide adenine dinucleotide phosphate + 0.179414 L-Phenylalanine + 0.214074 L-Proline + 0.000215957 Pyridoxal 5'-phosphate + 0.000215957 Riboflavin + 0.208977 L-Serine + 0.004201 Sulfate + 0.000215957 5,6,7,8-Tetrahydrofolate + 0.000215957 Thiamine diphosphate + 0.245675 L-Threonine + 0.0550478 L-Tryptophan + 0.133541 L-Tyrosine + 0.0968419 Undecaprenyl-diphospho-N-acetylmuramoyl-(N-acetylglucosamine)-L-ala-D-glu-meso-2,6-diaminopimeloyl-D-ala-D-ala + 0.139553 UTP + 0.409798 L-Valine + 0.000330231 Zinc => 52.2462 ADP + 52.2462 H+ + 52.242 Phosphate + 0.749462 Diphosphate